Pathway: Glycine, serine and threonine metabolism - Cohnella herbarum
KEGG pathway cheb00260
Organism: Cohnella herbarum (Prokaryotes > Bacteria > Bacilli > Cohnella)
Derived from the reference map by orthology, which does not show that the pathway is active here.
Class: Metabolism > Amino acid metabolism

Serine is derived from 3-phospho-D-glycerate, an intermediate of glycolysis, and glycine is derived from serine. Threonine is an essential amino acid, which animals cannot synthesize. In bacteria and plants, threonine is derived from aspartate.

Threonine biosynthesis, aspartate => homoserine => threonine (module M00018, complete in this genome)
(1) L-Aspartate => 4-Phospho-L-aspartate. ATP + L-Aspartate <=> ADP + 4-Phospho-L-aspartate (R00480, EC 2.7.2.4). Catalysed by aspartate kinase: HH215_03180, dapG (HH215_09135).
(2) 4-Phospho-L-aspartate => L-Aspartate 4-semialdehyde. L-Aspartate 4-semialdehyde + Orthophosphate + NADP+ <=> 4-Phospho-L-aspartate + NADPH + H+ (R02291, EC 1.2.1.11). Catalysed by aspartate-semialdehyde dehydrogenase: asd (HH215_07425).
(3) L-Aspartate 4-semialdehyde <=> L-Homoserine. L-Homoserine + NAD+ <=> L-Aspartate 4-semialdehyde + NADH + H+ (R01773, EC 1.1.1.3). Catalysed by homoserine dehydrogenase: HH215_00505. Alternatively: L-Homoserine + NADP+ <=> L-Aspartate 4-semialdehyde + NADPH + H+ (R01775, EC 1.1.1.3). Catalysed by homoserine dehydrogenase: HH215_00505.
(4) L-Homoserine => O-Phospho-L-homoserine. ATP + L-Homoserine <=> ADP + O-Phospho-L-homoserine (R01771, EC 2.7.1.39). Catalysed by homoserine kinase: HH215_00510.
(5) O-Phospho-L-homoserine => L-Threonine. O-Phospho-L-homoserine + H2O <=> L-Threonine + Orthophosphate (R01466, EC 4.2.3.1). Catalysed by threonine synthase: HH215_17830, thrC (HH215_20500).

Serine biosynthesis, glycerate-3P => serine (module M00020, complete in this genome)
(1) 3-Phospho-D-glycerate <=> 3-Phosphonooxypyruvate. 3-Phospho-D-glycerate + NAD+ <=> 3-Phosphonooxypyruvate + NADH + H+ (R01513, EC 1.1.1.95). Catalysed by D-3-phosphoglycerate dehydrogenase / 2-oxoglutarate reductase: HH215_01465, HH215_02225, HH215_03755, HH215_18280.
(2) 3-Phosphonooxypyruvate <=> O-Phospho-L-serine. O-Phospho-L-serine + 2-Oxoglutarate <=> 3-Phosphonooxypyruvate + L-Glutamate (R04173, EC 2.6.1.52). Catalysed by phosphoserine aminotransferase: serC (HH215_33580).
(3) O-Phospho-L-serine => L-Serine. O-Phospho-L-serine + H2O <=> L-Serine + Orthophosphate (R00582, EC 3.1.3.3). Catalysed by phosphoserine phosphatase: HH215_04600.

Betaine degradation, bacteria, betaine => pyruvate (module M00975, partly present)
(1) Betaine => N,N-Dimethylglycine. Reaction R13016. No gene is listed for this step.
(2) N,N-Dimethylglycine => Sarcosine. Reaction R01564 or R01565 or R13028. No gene is listed for this step.
(3) Sarcosine => Glycine. Sarcosine + H2O + Oxygen <=> Glycine + Formaldehyde + Hydrogen peroxide (R00610, EC 1.5.3.1). Catalysed by sarcosine oxidase: solA (HH215_33855).
(4) Glycine <=> L-Serine. 5,10-Methylenetetrahydrofolate + Glycine + H2O <=> Tetrahydrofolate + L-Serine (R00945, EC 2.1.2.1). Catalysed by glycine hydroxymethyltransferase: HH215_20470.
(5) L-Serine => Pyruvate. L-Serine <=> Pyruvate + Ammonia (R00220, EC 4.3.1.17, 4.3.1.19). Catalysed by L-serine dehydratase: sdaAB (HH215_05545), sdaAA (HH215_05550); threonine dehydratase: ilvA (HH215_28640).

Further reactions
- Dihydrolipoylprotein => Lipoylprotein. Dihydrolipoylprotein + NAD+ <=> Lipoylprotein + NADH + H+ (R03815, EC 1.8.1.4). Catalysed by dihydrolipoyl dehydrogenase: lpdA (HH215_03420), lpdA (HH215_04790).
- Glycine <=> L-2-Amino-3-oxobutanoic acid. Acetyl-CoA + Glycine <=> CoA + L-2-Amino-3-oxobutanoic acid (R00371, EC 2.3.1.29). Catalysed by glycine C-acetyltransferase: HH215_16635.
- L-Threonine => 2-Oxobutanoate. L-Threonine <=> 2-Oxobutanoate + Ammonia (R00996, EC 4.3.1.19). Catalysed by threonine dehydratase: ilvA.
- L-Serine => Phosphatidylserine. CDP-diacylglycerol + L-Serine <=> CMP + Phosphatidylserine (R01800, EC 2.7.8.8). Catalysed by CDP-diacylglycerol---serine O-phosphatidyltransferase: pssA (HH215_19350).
- L-Serine => L-Tryptophan. L-Serine + Indoleglycerol phosphate <=> L-Tryptophan + D-Glyceraldehyde 3-phosphate + H2O (R02722, EC 4.2.1.20). Catalysed by tryptophan synthase alpha chain: HH215_04025; tryptophan synthase beta chain: trpB (HH215_04020), trpB (HH215_27990).
- D-Glycerate <=> Hydroxypyruvate. D-Glycerate + NAD+ <=> Hydroxypyruvate + NADH + H+ (R01388, EC 1.1.1.81). Catalysed by glyoxylate/hydroxypyruvate/2-ketogluconate reductase: HH215_22695.
- D-Glycerate <=> Hydroxypyruvate. D-Glycerate + NADP+ <=> Hydroxypyruvate + NADPH + H+ (R01392, EC 1.1.1.79, 1.1.1.81). Catalysed by glyoxylate/hydroxypyruvate/2-ketogluconate reductase: HH215_22695.
- D-Glycerate => 2-Phospho-D-glycerate. D-Glycerate + ATP <=> 2-Phospho-D-glycerate + ADP (R08572, EC 2.7.1.165). Catalysed by glycerate 2-kinase: HH215_26530.
- 2-Phospho-D-glycerate <=> 3-Phospho-D-glycerate (R01518, EC 5.4.2.11, 5.4.2.12). Catalysed by 2,3-bisphosphoglycerate-dependent phosphoglycerate mutase: HH215_08725; 2,3-bisphosphoglycerate-independent phosphoglycerate mutase: HH215_25835.

Modules complete in this genome
- Serine biosynthesis, glycerate-3P => serine (M00020)
- Threonine biosynthesis, aspartate => homoserine => threonine (M00018)
